Carbon fixation pathways in prokaryotes - Trueperella bialowiezensis
KEGG pathway tbw00720
Organism: Trueperella bialowiezensis (Prokaryotes > Bacteria > Actinomycetota > Trueperella)
Derived from the reference map by orthology, which does not show that the pathway is active here.
Class: Metabolism > Energy metabolism

Phosphate acetyltransferase-acetate kinase pathway, acetyl-CoA => acetate (module M00579, complete in this genome)
(1) Acetyl-CoA <=> Acetyl phosphate. Acetyl-CoA + Orthophosphate <=> CoA + Acetyl phosphate (R00230, EC 2.3.1.8). Catalysed by phosphate acetyltransferase: pta (NCTC13354_00473).
(2) Acetyl phosphate <=> Acetate. ATP + Acetate <=> ADP + Acetyl phosphate (R00315, EC 2.7.2.1). Catalysed by acetate kinase: ackA (NCTC13354_00474).

Reductive citrate cycle (Arnon-Buchanan cycle) (module M00173, partly present)
(1) Acetyl-CoA => Pyruvate. Reaction R01196 or R10866. No gene is listed for this step.
(2) Pyruvate => Phosphoenolpyruvate. ATP + Pyruvate + Orthophosphate <=> AMP + Phosphoenolpyruvate + Diphosphate (R00206, EC 2.7.9.1). Catalysed by pyruvate, orthophosphate dikinase: ppdK (NCTC13354_01359).
(3) Phosphoenolpyruvate => Oxaloacetate. Reaction R00345. No gene is listed for this step.
(4) Oxaloacetate => (S)-Malate. (S)-Malate + NAD+ <=> Oxaloacetate + NADH + H+ (R00342, EC 1.1.1.37). Catalysed by malate dehydrogenase: mdh (NCTC13354_01638).
(5) (S)-Malate <=> Fumarate. (S)-Malate <=> Fumarate + H2O (R01082, EC 4.2.1.2). Catalysed by fumarate hydratase, class II: fumC (NCTC13354_00479).
(6) Fumarate <=> Succinate. Quinone + Succinate <=> Hydroquinone + Fumarate (R02164, EC 1.3.5.1). Catalysed by succinate dehydrogenase flavoprotein subunit: frdA_1 (NCTC13354_00494), frdA_2 (NCTC13354_01535); succinate dehydrogenase iron-sulfur subunit: frdB_1 (NCTC13354_00493), frdB_2 (NCTC13354_01536); succinate dehydrogenase cytochrome b subunit: NCTC13354_00495, NCTC13354_01534.
(7) Succinate => Succinyl-CoA. ATP + Succinate + CoA <=> ADP + Orthophosphate + Succinyl-CoA (R00405, EC 6.2.1.5). Catalysed by succinyl-CoA synthetase alpha subunit: sucD (NCTC13354_00466); succinyl-CoA synthetase beta subunit: sucC (NCTC13354_00467).
(8) Succinyl-CoA => 2-Oxoglutarate. Reaction R01197. No gene is listed for this step.
(9) 2-Oxoglutarate => Isocitrate. Isocitrate + NADP+ <=> 2-Oxoglutarate + CO2 + NADPH + H+ (R00267, EC 1.1.1.42). Catalysed by isocitrate dehydrogenase: icd (NCTC13354_00659).
(10) Isocitrate => cis-Aconitate. Isocitrate <=> cis-Aconitate + H2O (R01900, EC 4.2.1.3). Catalysed by aconitate hydratase: acnA (NCTC13354_00185).
(11) cis-Aconitate => Citrate. Citrate <=> cis-Aconitate + H2O (R01325, EC 4.2.1.3). Catalysed by aconitate hydratase: acnA.
(12) Citrate => (3S)-Citryl-CoA. Reaction R01322. No gene is listed for this step.
(13) (3S)-Citryl-CoA => Oxaloacetate + Acetyl-CoA. Reaction R00354. No gene is listed for this step.

Further reactions
  Acetoacetyl-CoA => Acetyl-CoA. 2 Acetyl-CoA <=> CoA + Acetoacetyl-CoA (R00238, EC 2.3.1.9). Catalysed by acetyl-CoA C-acetyltransferase: thlA (NCTC13354_01344).
  Formate + Tetrahydrofolate => 10-Formyltetrahydrofolate. Tetrahydrofolate + Formate + ATP <=> ADP + Orthophosphate + 10-Formyltetrahydrofolate (R00943, EC 6.3.4.3). Catalysed by formate--tetrahydrofolate ligase: fhs (NCTC13354_01805).
  10-Formyltetrahydrofolate => 5,10-Methenyltetrahydrofolate. 5,10-Methenyltetrahydrofolate + H2O <=> 10-Formyltetrahydrofolate + H+ (R01655, EC 3.5.4.9). Catalysed by methylenetetrahydrofolate dehydrogenase (NADP+) / methenyltetrahydrofolate cyclohydrolase: folD (NCTC13354_01650).
  5,10-Methenyltetrahydrofolate => 5,10-Methylenetetrahydrofolate. 5,10-Methylenetetrahydrofolate + NADP+ <=> 5,10-Methenyltetrahydrofolate + NADPH (R01220, EC 1.5.1.5). Catalysed by methylenetetrahydrofolate dehydrogenase (NADP+) / methenyltetrahydrofolate cyclohydrolase: folD.
  5,10-Methylenetetrahydrofolate => 5-Methyltetrahydrofolate. 5-Methyltetrahydrofolate + NAD+ <=> 5,10-Methylenetetrahydrofolate + NADH + H+ (R07168, EC 1.5.1.54). Catalysed by methylenetetrahydrofolate reductase (NADH): metF (NCTC13354_01505).

Modules complete in this genome
  Phosphate acetyltransferase-acetate kinase pathway, acetyl-CoA => acetate (M00579)
